Organism: Ancylobacter pratisalsi DSM 102029, genome GCF_010669125.1 (Alphaproteobacteria); 9 of 12 orthologous groups of one pathway present.

- AtpA, FoF1-type ATP synthase, alpha subunit (COG0056; EC 7.1.2.2): G3A50_RS10300 (WP_163075205.1, 509 aa), G3A50_RS20040 (WP_163076882.1, 528 aa)
  ATP + H2O + 4 H(+)(in) = ADP + phosphate + 5 H(+)(out)
- AtpD, FoF1-type ATP synthase, beta subunit (COG0055; EC 7.1.2.2): G3A50_RS10310 (WP_163075207.1, 476 aa), G3A50_RS20005 (WP_163076877.1, 483 aa)
  ATP + H2O + 4 H(+)(in) = ADP + phosphate + 5 H(+)(out)
- AtpG, FoF1-type ATP synthase, gamma subunit (COG0224; EC 7.1.2.2): G3A50_RS10305 (WP_163075206.1, 293 aa), G3A50_RS20045 (WP_163076883.1, 286 aa)
  ATP + H2O + 4 H(+)(in) = ADP + phosphate + 5 H(+)(out)
- AtpH, FoF1-type ATP synthase, delta subunit (COG0712; EC 7.1.2.2): G3A50_RS10295 (WP_163075204.1, 184 aa)
  ATP + H2O + 4 H(+)(in) = ADP + phosphate + 5 H(+)(out)
- AtpC, FoF1-type ATP synthase, epsilon subunit (COG0355; EC 7.1.2.2): G3A50_RS10315 (WP_163075208.1, 138 aa), G3A50_RS20010 (WP_163076878.1, 153 aa)
  ATP + H2O + 4 H(+)(in) = ADP + phosphate + 5 H(+)(out)
- AtpB, FoF1-type ATP synthase, membrane subunit a (COG0356; EC 7.1.2.2): G3A50_RS12200 (WP_210255311.1, 249 aa), G3A50_RS20025 (WP_163076879.1, 233 aa)
  ATP + H2O + 4 H(+)(in) = ADP + phosphate + 5 H(+)(out)
- AtpF, FoF1-type ATP synthase, membrane subunit b or b' (COG0711; EC 7.1.2.2): G3A50_RS12210 (WP_163075529.1, 204 aa), G3A50_RS12215 (WP_163075530.1, 160 aa), G3A50_RS20035 (WP_163076881.1, 249 aa)
  ATP + H2O + 4 H(+)(in) = ADP + phosphate + 5 H(+)(out)
- AtpE, FoF1-type ATP synthase, membrane subunit c/Archaeal/vacuolar-type H+-ATPase, subunit K (COG0636; EC 7.1.2.2): G3A50_RS20030 (WP_163076880.1, 82 aa)
  ATP + H2O + 4 H(+)(in) = ADP + phosphate + 5 H(+)(out)
- AtpZ, FoF1-type ATP synthase AtpZ/Atp1/AtpQ subunit, putative Ca2+/Mg2+ transporter (COG5336; EC 7.1.2.2): G3A50_RS12195 (WP_163075527.1, 122 aa)
  ATP + H2O + 4 H(+)(in) = ADP + phosphate + 5 H(+)(out)
Not found in this genome: AtpI (COG3312), Atp1 (COG5756), AtpR (COG5757)

Pathway or system: FoF1-type ATP synthase.
